Organism: Solanum tuberosum
Source: MapMan bin assignment (Mercator4 v7, UniTato)

Genes assigned to this bin (4):
Soltu.DM.08G027630, Soltu.DM.12G008090, Soltu.DM.08G027620, Soltu.DM.04G019800

MapMan bin: Redox homeostasis > glutathione-based redox regulation > glutathione S-transferase activities > class theta glutathione S-transferase *(GSTT1/2/++)
Identifier: 9.2.3.2
Parent bin: Redox homeostasis > glutathione-based redox regulation > glutathione S-transferase activities
